Protein homeostasis > ubiquitin-proteasome system > ubiquitin-fold protein deconjugation > RUB deconjugation > COP9 signalosome complex > component CSN5
Oryza sativa Japonica Group, MapMan bin assignment (MapMan store resource 541)

Identifier: 19.2.3.3.1.5
Parent bin: Protein homeostasis > ubiquitin-proteasome system > ubiquitin-fold protein deconjugation > RUB deconjugation > COP9 signalosome complex

Genes assigned to this bin (1):
- LOC4337249 (COP9 signalosome complex subunit 5-like)
